Organism: Beta vulgaris subsp. vulgaris
Source: MapMan bin assignment (MapMan store resource 534)

Genes assigned to this bin (1):
- q9mf87

MapMan bin: Cellular respiration > oxidative phosphorylation > ATP synthase complex > membrane MF0 subcomplex > subunit a
Identifier: 2.4.6.1.1
Parent bin: Cellular respiration > oxidative phosphorylation > ATP synthase complex > membrane MF0 subcomplex
